Organism: Sterolibacterium denitrificans. Proteins placed by automatic annotation (unreviewed entries).

Sub-pathway: lipid IV(A) from (3R)-3-hydroxytetradecanoyl-[acyl-carrier-protein] and UDP-N-acetyl-alpha-D-glucosamine
Step 1 of 6: acyl-[acyl-carrier-protein]--UDP-N-acetylglucosamine O-acyltransferase (EC 2.3.1.129). Genes: lpxA (SDENCHOL_11329, A0A7Z7HQV1)
  a (3R)-hydroxyacyl-[ACP] + UDP-N-acetyl-alpha-D-glucosamine = a UDP-3-O-[(3R)-3-hydroxyacyl]-N-acetyl-alpha-D-glucosamine + holo-[ACP] [RHEA:67812]
Step 2 of 6: UDP-3-O-acyl-N-acetylglucosamine deacetylase (EC 3.5.1.108). Genes: lpxC (SDENCHOL_10021, A0A7Z7HNN7)
  a UDP-3-O-[(3R)-3-hydroxyacyl]-N-acetyl-alpha-D-glucosamine + H2O = a UDP-3-O-[(3R)-3-hydroxyacyl]-alpha-D-glucosamine + acetate [RHEA:67816]
Step 4 of 6: UDP-2,3-diacylglucosamine diphosphatase (EC 3.6.1.54). Genes: lpxH (SDENCHOL_20728, A0A7Z7HSP7)
  UDP-2-N,3-O-bis[(3R)-3-hydroxytetradecanoyl]-alpha-D-glucosamine + H2O = 2-N,3-O-bis[(3R)-3-hydroxytetradecanoyl]-alpha-D-glucosaminyl 1-phosphate + UMP + 2 H(+) [RHEA:25213]
Step 6 of 6: tetraacyldisaccharide 4'-kinase (EC 2.7.1.130). Genes: lpxK (ACY05_02630, A0A656Z8Z0)
  a lipid A disaccharide + ATP = a lipid IVA + ADP + H(+) [RHEA:67840]

Not placed at a step:
Other members. Genes: lpxK (SDENCHOL_21165, A0A7Z7HTI1)

Pathway: lipid IV(A) biosynthesis (glycolipid biosynthesis) in Sterolibacterium denitrificans.
